Organism: Pseudomonas moorei. Proteins placed by automatic annotation (unreviewed entries).

Sub-pathway: GDP-alpha-D-mannose from alpha-D-mannose 1-phosphate (GTP route)
Step 1 of 1: mannose-1-phosphate guanylyltransferase (EC 2.7.7.13); mannose-6-phosphate isomerase (EC 5.3.1.8). Genes: SAMN04490195_4460 (A0A1H1HRY7)
  alpha-D-mannose 1-phosphate + GTP + H(+) = GDP-alpha-D-mannose + diphosphate [RHEA:15229]
  D-mannose 6-phosphate = D-fructose 6-phosphate [RHEA:12356]

Pathway: GDP-alpha-D-mannose biosynthesis (nucleotide-sugar biosynthesis) in Pseudomonas moorei.
